Organism: Arabidopsis lyrata
Source: PlantRegMap
Method: promoter scan with the factor's binding motif, no further support

Genes with the motif in their promoter (2535):
896724, 930903, 916354, 485378, 323685, 475032, 913673, 907276, 950288, 939440, 932701, 485239, 943696, 916468, 321648, 320007, 314644, 481963, 927009, 356649, 920751, 933117, 941761, 314880, 887593,
477491, 489488, 930141, 472220, 315228, 482673, 340552, 948291, 495988, 927665, 901459, 485127, 917192, 941473, 471880, 919222, 952095, 487277, 489654, 473882, 490115, 331707, 900187, 317170, 920490,
344210, 471300, 914789, 936320, 497391, 311783, 900123, 476912, 918244, 907595, 485863, 914090, 478391, 891152, 343200, 948912, 358227, 905784, 939281, 945218, 944383, 923253, 487274, 473564, 921244,
482233, 487711, 887640, 925651, 492432, 495669, 477950, 495834, 330989, 932711, 328320, 888342, 483352, 948538, 491805, 470600, 924835, 904398, 935222, 922958, 894732, 910099, 908904, 323091, 924478,
939687, 336448, 924157, 479523, 350903, 939042, 321237, 895175, 483299, 350135, 471087, 938544, 472808, 482004, 495793, 932920, 949655, 944715, 470491, 941356, 325146, 478722, 916255, 929883, 939840,
926546, 349529, 322539, 926609, 919773, 936287, 486408, 940604, 938592, 472633, 338633, 927433, 932046, 478695, 948213, 932962, 470999, 908134, 357347, 327275, 910096, 324508, 930964, 922568, 916182,
492181, 935031, 935395, 947796, 479362, 951928, 481413, 482304, 950749, 943680, 496959, 922126, 337771, 347584, 937738, 948820, 314605, 474797, 915342, 328304, 935697, 496221, 940104, 927285, 914699,
905293, 920393, 478787, 936781, 478696, 486292, 490284, 931606, 496310, 489131, 496682, 943349, 949010, 339408, 354569, 347325, 470704, 950963, 929884, 897475, 932859, 926962, 887679, 933501, 901732,
480470, 486963, 929287, 483371, 481556, 497429, 927355, 488489, 894755, 477703, 473244, 470588, 952137, 938652, 334563, 489963, 472044, 906268, 473964, 484851, 481288, 950858, 494051, 949056, 921022,
317081, 313917, 938724, 473764, 482793, 344955, 952068, 900542, 477021, 944690, 325518, 472258, 487906, 948445, 925891, 482295, 488439, 952616, 893247, 332918, 489715, 313324, 915059, 485412, 940606,
920896, 491368, 927659, 920544, 895170, 938046, 480627, 315222, 936568, 333513, 489762, 471352, 915876, 899437, 487621, 473819, 472628, 906784, 486264, 949201, 936987, 483031, 931517, 487931, 931852,
940569, 470513, 944600, 351066, 497554, 919050, 921363, 334745, 918978, 907271, 908190, 892225, 919815, 496583, 359263, 949999, 932616, 896231, 900567, 935696, 887565, 340294, 936983, 479415, 495948,
344992, 930053, 492725, 897013, 947117, 891892, 483136, 928256, 496683, 333922, 923017, 493502, 934354, 322690, 900450, 927566, 900568, 314546, 937299, 935792, 471348, 899462, 913642, 939607, 479940,
473884, 941503, 946996, 495006, 497051, 335306, 946585, 340813, 315468, 926612, 914932, 352023, 471623, 344110, 949517, 942910, 471047, 897165, 951654, 480956, 891448, 916106, 897788, 490178, 937577,
947885, 488501, 942361, 324546, 919226, 914269, 494165, 948095, 927592, 930570, 359123, 899689, 899663, 944809, 933018, 952354, 931502, 925745, 942741, 952276, 471447, 491806, 893411, 893406, 359114,
484967, 910228, 897291, 353700, 930374, 332511, 482603, 946091, 929807, 334324, 490609, 474058, 471441, 934495, 896757, 927157, 916163, 946903, 348107, 939853, 915743, 475495, 941329, 487659, 891461,
494737, 478817, 937184, 352297, 493491, 486427, 330886, 940570, 476546, 942536, 488572, 923557, 937750, 932927, 925254, 917744, 922237, 471264, 349471, 472969, 318572, 332313, 930161, 485082, 904095,
896650, 908179, 936658, 490186, 952451, 906209, 343665, 912447, 946100, 915255, 947898, 333453, 493268, 939229, 329610, 479367, 939073, 485968, 486769, 920711, 484768, 924583, 344203, 489724, 322981,
925310, 948195, 478983, 337783, 947245, 940959, 929488, 925658, 908255, 948048, 481271, 932553, 941401, 485604, 943173, 353527, 889195, 926029, 916008, 920600, 918667, 936920, 944508, 950713, 929218,
922360, 484442, 949560, 318458, 936852, 907782, 939441, 482789, 489353, 895016, 930119, 474279, 486057, 479120, 471960, 912504, 907771, 481650, 897439, 329848, 937568, 487814, 930229, 492232, 942904,
918895, 925007, 948460, 947253, 932635, 938978, 943255, 889125, 485811, 485221, 952511, 923008, 912837, 942660, 921459, 923394, 486718, 927187, 907172, 932901, 923506, 899104, 906773, 906028, 927953,
942841, 891029, 482913, 359364, 921165, 922379, 896491, 908129, 946806, 493503, 320744, 889083, 931066, 495015, 482141, 946651, 474162, 914939, 919108, 487451, 486601, 329352, 946190, 470362, 939212,
930934, 902224, 887377, 314515, 491586, 482682, 351368, 312077, 896925, 937695, 481720, 951681, 484707, 493415, 348825, 945114, 477495, 942705, 918995, 488382, 475327, 482996, 891351, 926547, 906285,
894733, 482042, 481407, 941343, 913263, 916072, 312915, 355506, 887595, 936864, 478465, 900007, 490542, 933391, 920029, 891336, 929409, 936256, 887802, 485670, 477903, 931052, 893746, 342684, 951745,
473006, 484221, 912807, 351631, 918430, 937683, 492888, 320719, 489958, 950365, 924440, 923876, 949862, 932896, 936326, 939118, 891098, 923779, 918686, 335341, 480853, 931626, 906020, 945399, 936961,
478282, 354580, 944321, 924153, 328030, 322284, 490118, 906333, 900434, 471048, 914878, 325730, 894712, 341755, 473542, 911938, 339396, 887296, 478978, 473326, 471894, 922318, 485103, 907619, 492664,
925192, 926656, 488575, 326587, 495958, 920737, 335156, 887721, 490932, 919143, 933392, 334850, 941983, 470436, 352054, 944456, 902523, 952608, 314163, 915639, 473930, 491124, 932929, 932307, 941320,
947784, 497302, 495379, 942451, 470379, 356728, 949384, 913997, 482883, 337498, 931064, 483279, 484149, 488196, 952414, 917551, 933970, 926950, 493292, 337343, 894454, 945967, 496518, 893609, 899782,
939586, 949695, 921494, 488877, 478161, 941568, 937966, 496412, 900126, 911120, 949594, 483405, 477778, 931756, 938899, 470810, 933053, 925842, 947562, 485499, 475455, 952131, 351421, 927870, 325255,
311412, 926058, 921362, 476163, 479675, 931262, 478188, 902223, 906361, 316927, 945138, 921905, 497209, 905663, 488440, 928275, 938506, 945750, 485678, 897380, 934360, 336024, 906015, 927077, 338701,
921381, 471301, 325322, 941313, 336969, 930482, 494262, 312180, 929064, 933002, 933654, 931186, 937932, 470615, 890477, 942030, 485347, 952525, 899140, 347512, 913534, 925609, 949098, 930960, 941623,
926059, 938486, 944602, 932206, 921207, 931826, 472127, 312882, 496371, 339695, 931039, 915612, 899734, 359650, 478268, 942768, 952585, 495170, 928862, 913410, 949089, 326545, 916613, 935359, 324780,
933901, 342328, 925196, 927446, 484754, 952629, 901208, 942368, 952638, 338397, 930698, 924047, 321523, 934439, 470760, 488907, 904610, 950541, 948666, 927086, 480175, 915066, 923036, 472563, 923952,
936794, 900188, 911785, 346926, 930011, 488772, 897419, 317466, 922269, 930310, 899645, 922369, 477114, 922251, 936874, 479890, 949876, 484655, 334275, 948566, 922640, 481680, 312271, 477747, 924272,
490335, 916049, 490058, 477400, 358300, 920276, 925980, 932428, 343774, 907160, 495622, 486174, 477027, 494924, 889484, 494689, 327338, 470535, 343256, 940598, 355832, 917747, 922520, 915946, 933670,
924517, 495401, 485372, 494697, 927934, 318143, 494182, 896890, 929216, 952549, 354010, 470152, 476128, 915381, 900119, 487444, 902141, 921424, 905724, 477087, 888428, 483760, 479917, 316070, 344326,
928208, 357183, 930040, 932794, 475744, 493991, 478737, 924024, 942372, 932406, 914578, 913384, 485781, 949644, 492722, 331145, 952301, 952620, 947496, 930704, 336820, 339915, 948014, 934180, 491024,
927082, 495357, 906841, 480572, 936491, 482628, 930387, 342829, 952012, 930767, 479691, 479759, 495585, 889070, 940511, 907564, 949913, 484022, 472914, 491252, 492019, 475432, 938052, 933726, 313748,
897351, 472269, 481983, 332024, 495120, 490053, 948206, 497275, 931960, 925615, 492100, 887599, 936995, 935405, 934699, 923024, 891237, 348453, 917571, 887477, 327750, 945826, 950967, 896244, 484438,
335550, 949638, 480465, 921747, 352197, 900219, 497291, 473927, 475499, 949095, 921354, 311681, 496400, 925932, 478769, 887959, 935303, 474917, 939086, 942596, 932329, 891076, 901095, 921711, 908051,
914056, 323209, 923551, 496819, 950547, 333169, 483497, 899715, 917565, 907442, 947195, 887923, 948191, 913424, 333518, 934191, 900503, 925602, 490285, 920939, 916250, 474613, 933450, 920337, 479138,
935925, 912079, 897358, 478776, 481108, 496148, 915734, 475075, 476542, 939090, 496643, 925338, 946141, 492622, 921800, 903003, 492877, 489420, 889700, 496600, 470604, 911526, 952352, 919704, 948104,
314878, 922589, 948265, 951412, 951435, 948844, 902591, 478185, 472587, 915742, 894148, 329832, 481820, 897538, 491095, 927413, 930466, 947722, 888609, 899502, 933024, 919353, 920074, 478464, 312580,
352427, 925001, 488680, 915237, 351372, 482026, 926167, 931062, 478510, 479444, 472786, 351866, 942962, 913483, 941395, 470476, 923384, 897634, 492252, 922444, 923079, 923021, 897534, 483767, 928875,
488028, 924174, 349589, 933762, 951540, 931456, 323329, 896918, 316871, 355070, 944205, 923758, 481062, 481450, 356527, 485234, 470959, 344288, 476431, 478619, 894950, 890303, 951679, 899564, 326421,
489023, 329916, 910203, 940076, 940884, 896727, 916233, 919315, 930118, 918532, 495827, 949598, 491720, 479163, 927949, 494579, 318448, 892425, 930743, 926057, 919738, 932606, 929408, 326521, 939716,
924848, 929279, 914689, 934018, 483410, 945389, 921003, 932464, 921272, 919661, 952450, 930294, 906919, 479167, 950416, 330600, 491868, 311471, 887545, 933004, 925597, 484183, 478462, 485217, 496951,
915144, 948351, 932931, 478041, 912583, 314703, 472002, 351718, 923494, 474332, 470343, 482492, 486864, 473411, 929772, 483178, 899620, 951588, 492352, 497405, 946451, 946015, 915141, 321778, 894335,
482670, 474889, 470149, 471107, 317800, 489072, 933420, 941405, 496246, 950397, 921674, 944272, 331566, 935685, 312054, 895535, 951905, 918311, 916259, 484144, 950840, 915590, 947748, 922049, 496089,
892126, 923366, 334421, 488668, 896158, 923194, 940175, 337885, 311482, 887358, 930973, 900245, 353623, 341959, 935970, 485509, 912736, 477180, 913598, 342373, 905224, 941326, 929417, 948528, 890815,
475008, 934346, 356827, 473956, 925396, 933049, 346639, 931690, 352245, 926183, 901967, 942336, 944716, 934665, 323669, 495580, 927992, 950865, 478195, 319567, 909840, 476958, 951925, 471979, 328538,
923368, 921472, 480040, 944125, 496930, 944495, 910034, 920564, 940746, 338769, 334438, 487046, 952513, 949561, 921635, 924847, 486213, 343018, 935572, 325507, 351886, 332990, 489205, 947261, 484989,
933542, 319541, 472173, 326143, 485498, 928170, 475737, 895520, 945395, 488160, 479518, 911640, 332000, 481500, 923609, 945854, 951881, 896524, 359733, 470251, 923403, 899744, 942832, 488117, 491552,
901791, 938119, 493326, 945666, 311321, 311427, 887559, 944105, 949647, 894647, 893714, 918621, 897299, 910883, 899203, 919381, 491956, 906915, 325092, 943471, 895371, 358717, 890387, 950107, 473051,
900464, 939270, 472912, 330877, 479732, 952082, 321332, 912172, 330612, 472752, 470171, 948071, 932470, 941187, 483991, 937010, 478500, 890292, 479524, 948682, 916639, 891504, 948472, 337098, 913232,
923726, 487278, 900118, 486975, 924260, 492869, 476148, 949917, 487074, 894857, 485206, 911202, 950230, 487534, 496820, 930659, 496620, 485766, 331490, 488819, 940413, 947009, 905722, 487708, 922661,
488861, 475769, 948045, 942855, 923317, 933543, 492327, 477952, 929758, 314370, 922190, 355334, 495484, 319024, 949151, 324562, 942024, 477224, 912582, 478777, 937685, 476507, 354556, 332328, 932608,
475826, 349486, 919411, 471159, 930428, 951828, 900078, 948824, 490739, 900541, 897248, 935150, 946686, 920218, 897373, 352843, 949937, 924342, 947553, 324032, 951178, 893810, 491757, 482966, 492609,
928559, 481573, 484979, 483759, 887971, 950202, 951746, 324227, 497456, 496957, 923962, 908026, 941839, 912287, 926218, 914920, 920844, 910785, 951308, 332599, 341554, 470095, 915038, 350146, 943323,
891532, 914187, 484506, 887970, 342232, 909440, 934878, 355279, 483934, 922273, 907713, 472672, 893741, 492815, 347510, 493506, 488073, 492129, 477352, 912827, 952009, 471861, 950891, 486904, 905917,
944393, 941522, 328525, 472194, 894929, 495542, 481593, 482364, 470470, 919446, 323027, 913773, 492776, 927619, 929589, 917410, 482537, 496842, 951409, 939182, 482644, 322901, 933521, 487805, 493412,
944744, 922541, 494702, 478149, 495780, 950384, 487887, 952596, 945237, 358356, 355774, 350216, 903388, 489231, 925780, 946293, 471475, 481262, 888770, 333044, 339237, 931218, 491430, 324953, 916489,
931363, 932919, 922187, 950366, 480711, 923753, 356397, 479168, 484617, 924708, 888440, 942788, 918938, 890445, 488983, 949566, 470049, 946710, 357390, 951548, 930314, 474774, 922976, 948148, 327035,
471225, 932772, 484002, 928844, 476976, 921353, 906143, 351449, 950859, 951404, 496480, 921847, 323593, 472454, 939497, 906697, 945048, 473063, 899750, 478100, 494358, 939103, 906742, 350245, 328161,
896760, 497263, 311624, 933779, 948744, 471112, 471721, 911335, 484493, 947291, 928364, 490539, 314745, 482633, 947121, 349401, 338526, 470934, 891509, 915087, 488830, 895592, 920567, 935190, 472070,
928358, 938727, 481239, 923669, 495645, 475877, 317083, 479457, 345735, 490156, 483567, 477442, 342316, 944519, 934302, 470522, 896941, 939290, 951818, 888011, 337025, 924919, 915106, 921729, 894833,
314877, 326979, 485314, 952293, 946584, 897123, 338073, 473796, 484188, 949772, 932623, 931984, 911461, 491441, 937479, 927093, 943869, 938241, 928623, 933437, 917774, 312489, 357626, 346227, 899940,
891276, 923825, 906274, 331131, 901241, 337754, 946608, 489028, 923612, 941400, 894704, 900473, 932660, 320270, 897056, 487395, 912885, 933817, 487597, 920833, 935980, 932607, 495846, 322854, 936820,
899199, 928171, 485125, 353562, 895611, 952035, 934539, 889838, 485548, 930058, 893621, 942407, 947151, 930322, 887716, 919859, 483597, 923881, 910941, 938498, 481130, 311738, 951754, 471533, 891366,
951890, 349295, 948998, 897855, 938116, 894483, 895182, 351968, 347431, 477353, 894757, 486909, 894642, 952036, 899295, 893830, 919141, 947829, 494982, 350938, 319189, 473396, 924017, 920940, 355042,
929682, 906372, 481721, 923776, 913240, 921010, 490730, 952385, 930418, 488786, 492240, 913472, 934005, 918788, 933819, 908501, 926577, 327908, 477432, 353278, 317898, 494807, 492273, 491183, 347386,
356106, 935362, 952326, 342300, 478421, 474725, 947485, 937723, 927910, 905736, 933638, 937176, 906174, 476614, 926207, 913003, 484241, 949372, 901790, 932108, 340662, 940574, 894996, 481263, 906038,
950441, 330665, 330218, 493402, 343209, 901436, 947150, 479003, 484460, 472513, 893725, 920474, 930296, 909468, 470748, 478001, 950324, 475707, 933615, 473585, 354973, 952442, 897037, 939382, 935266,
497154, 951806, 318995, 350625, 323545, 486954, 946602, 943830, 948980, 947595, 921398, 913849, 352052, 348800, 474855, 473486, 944722, 489669, 904058, 898355, 939304, 915793, 918832, 916746, 941879,
948643, 898671, 313939, 483675, 482928, 936294, 328000, 489946, 487923, 478435, 949753, 473860, 336527, 950280, 488687, 938125, 496379, 939605, 909878, 344590, 927394, 917070, 914863, 923147, 488617,
936473, 317684, 921760, 473885, 930762, 936786, 343407, 472990, 902937, 939900, 949360, 933693, 478298, 482950, 919223, 490126, 924663, 891327, 937531, 481097, 937466, 940276, 946890, 316186, 496920,
486116, 346283, 479892, 951139, 492102, 935117, 926488, 929273, 940507, 952205, 341414, 895363, 916200, 935759, 937778, 312599, 473876, 945637, 491529, 481377, 485440, 930328, 905617, 479804, 314547,
483235, 922673, 477433, 937021, 950727, 929752, 911627, 894102, 494572, 492876, 497341, 939289, 911261, 495306, 350984, 929564, 497463, 347008, 941250, 944494, 479745, 347077, 497029, 353523, 470196,
314680, 333309, 494179, 485935, 895523, 897389, 947286, 937708, 476510, 893082, 952061, 916896, 948807, 923062, 494279, 950033, 950645, 474585, 915748, 915598, 931076, 930794, 907632, 902462, 928586,
474427, 934149, 488784, 930885, 889514, 328949, 479810, 928434, 348528, 929733, 490987, 472771, 907814, 327414, 889956, 359775, 478491, 474716, 888335, 930517, 478461, 483429, 328078, 492536, 948999,
948877, 888921, 484897, 485080, 476224, 917136, 493524, 906233, 339433, 934049, 934220, 923053, 926060, 490198, 929390, 320206, 946203, 340908, 922226, 930742, 482602, 927712, 494217, 915897, 326200,
327396, 922942, 942932, 906507, 494475, 897234, 934736, 907637, 893755, 952512, 473615, 949118, 919830, 941198, 474060, 484472, 943718, 951084, 952572, 925309, 471318, 477790, 492572, 493352, 900505,
920522, 924077, 937748, 488655, 926580, 352320, 919112, 922228, 945158, 484098, 475808, 332808, 481873, 358858, 483623, 483768, 316612, 942071, 898699, 487256, 936392, 479297, 897832, 949367, 492304,
889986, 488975, 476923, 354767, 476843, 937169, 924459, 910512, 931106, 890243, 913634, 481615, 939883, 903316, 936729, 919679, 470916, 495829, 489189, 494215, 471977, 951802, 318717, 903252, 948893,
478089, 486835, 913498, 916931, 914834, 949037, 915117, 479857, 946877, 473916, 941415, 352535, 495848, 951102, 481669, 915959, 333980, 926663, 936456, 923686, 892283, 482244, 887864, 946201, 491666,
476604, 907708, 475354, 485538, 494406, 896728, 481194, 315605, 952199, 475803, 896713, 921735, 494731, 476315, 930309, 928806, 336994, 481846, 939097, 933503, 485352, 930323, 949013, 950217, 322676,
329973, 900966, 900701, 928172, 942945, 476801, 952006, 887806, 942130, 341089, 479304, 481861, 929492, 312224, 936442, 946513, 473402, 906819, 898532, 479706, 917111, 348285, 496790, 931103, 340677,
497397, 949407, 483135, 906101, 933640, 472955, 905920, 939543, 919778, 887424, 901651, 916555, 935928, 925269, 322696, 923618, 931144, 329577, 926394, 952190, 471257, 929111, 490319, 935396, 951973,
472946, 937928, 929675, 317521, 346725, 934787, 915877, 923752, 351855, 952606, 477318, 929024, 915685, 488004, 917652, 930697, 930665, 352456, 480239, 942583, 917651, 338388, 949173, 949334, 479261,
472995, 352454, 905355, 921968, 924098, 892608, 931035, 887646, 354574, 495410, 937109, 936805, 493487, 932314, 920198, 484840, 939264, 897167, 491620, 934316, 933089, 488185, 907425, 489454, 906436,
481060, 932939, 481945, 942371, 478815, 479641, 353659, 926936, 948084, 929630, 908083, 313612, 355089, 324296, 496095, 930504, 916527, 907764, 929608, 897023, 476060, 912506, 313993, 903963, 943306,
909351, 492885, 915105, 312706, 477936, 925046, 484026, 915958, 932913, 922275, 913145, 329320, 924488, 915091, 907155, 946418, 899838, 479971, 941740, 488404, 935986, 347467, 488214, 898830, 478343,
945405, 893698, 345677, 946921, 938956, 476769, 333392, 913085, 470259, 496564, 925354, 935977, 496619, 333689, 482225, 474777, 936592, 939468, 944521, 318931, 943172, 928542, 352825, 917959, 947152,
328116, 905989, 486774, 470891, 484186, 496840, 489491, 934913, 928206, 487072, 347425, 947612, 493967, 328874, 485677, 916238, 939666, 314947, 945679, 935473, 494293, 471010, 899149, 493354, 486522,
358506, 493934, 926279, 488169, 928085, 357005, 938022, 476794, 483781, 901060, 914473, 951742, 321364, 936911, 487073, 897595, 949738, 488157, 951560, 482498, 895411, 929889, 486231, 938064, 930329,
897297, 930983, 337477, 476817, 887553, 933228, 480895, 891746, 894706, 478757, 941021, 906790, 937809, 935376, 944785, 902103, 475088, 887638, 923125, 928248, 939679, 935495, 480599, 906238, 485060,
490852, 337888, 915870, 934369, 318850, 950730, 925751, 928422, 497009, 893404, 352166, 927331, 949042, 925214, 936698, 944054, 924466, 475772, 906648, 354795, 352812, 326334, 931421, 929590, 930764,
478294, 495375, 936004, 336915, 497270, 921679, 908011, 475759, 887464, 923090, 887669, 949931, 910982, 925854, 923085, 485789, 491792, 493316, 898693, 901922, 476613, 323077, 496290, 931398, 914821,
908084, 952076, 939890, 943784, 930710, 345328, 478641, 474846, 355180, 926134, 894951, 920561, 950851, 948446, 932866, 474215, 947076, 488480, 484947, 936762, 347611, 932140, 334363, 913131, 896089,
474562, 481458, 909249, 942207, 933171, 895999, 923193, 891016, 952590, 923746, 323833, 922408, 318936, 944646, 497332, 314421, 936255, 352016, 352204, 929976, 325654, 932998, 330455, 936569, 494591,
480380, 331373, 900218, 916756, 928156, 944052, 899968, 479910, 477467, 944179, 472658, 912263, 349540, 470561, 905580, 330904, 949079, 923386, 945599, 915788, 921530, 910662, 330647, 332548, 920018,
941553, 927036, 945842, 922300, 942815, 496355, 926704, 350644, 922723, 480276

Regulon: 951108 targets
